Thiamine diphosphate biosynthesis in Haloglomus irregulare

Class: Cofactor biosynthesis. Proteins placed by automatic annotation (unreviewed entries).

Sub-pathway: thiamine diphosphate from thiamine phosphate
Step 1 of 1: thiamine-phosphate kinase (EC 2.7.4.16). Genes: thiL (DP107_04715, A0A554NDE9)
  thiamine phosphate + ATP = thiamine diphosphate + ADP [RHEA:15913]

Not placed at a step:
Member: sulfide-dependent adenosine diphosphate thiazole synthase (EC 2.4.2.59). Genes: thi4 (DP107_01785, A0A554NEX1)
  hydrogen sulfide + glycine + NAD(+) = ADP-5-ethyl-4-methylthiazole-2-carboxylate + nicotinamide + 3 H2O + H(+) [RHEA:55704]
